Organism: Rattus norvegicus
EC: 2.7.1.1

Reactions catalysed:
D-Glucose + Adenosine triphosphate => Glucose 6-phosphate + Adenosine diphosphate
α-D-Glucose + Adenosine triphosphate => Glucose 6-phosphate + Adenosine diphosphate
Adenosine triphosphate + β-D-Glucose => Adenosine diphosphate + β-D-Glucose 6-phosphate
Adenosine triphosphate + D-Fructose => Adenosine diphosphate + β-D-Fructose 6-phosphate

Enzyme or complex: Hexokinase-2 (Hk2, UniProt Q9QWR1)